AGORA2 Anaerostipes hadrus ERR1022422: Peptide metabolism
Organism: Anaerostipes hadrus ERR1022422
18 reactions and 4 genes.

1. Hydrolysis of L-alanyl-L-aspartate (ALAASP1c), EC 3.4.11.23
   L-alanyl-L-aspartate + H2O ⇌ L-alanine + L-aspartate  (cytosol)
   Genes: (ERR1022422.contigs.RAST.CDS.2800 or ERR1022422.contigs.RAST.CDS.1767) or ERR1022422.contigs.RAST.CDS.46 or ERR1022422.contigs.RAST.CDS.2221

2. Hydrolysis of L-alanyl-L-glutamine (ALAGLN1c), EC 3.4.11.23
   L-alanyl-L-glutamine + H2O ⇌ L-alanine + L-glutamine  (cytosol)
   Genes: (ERR1022422.contigs.RAST.CDS.2800 or ERR1022422.contigs.RAST.CDS.1767) or ERR1022422.contigs.RAST.CDS.46 or ERR1022422.contigs.RAST.CDS.2221

3. Hydrolysis of L-alanyl-L-glutamate (ALAGLU1c), EC 3.4.11.23
   L-alanyl-L-glutamate + H2O ⇌ L-alanine + L-glutamate  (cytosol)
   Genes: (ERR1022422.contigs.RAST.CDS.2800 or ERR1022422.contigs.RAST.CDS.1767) or ERR1022422.contigs.RAST.CDS.46 or ERR1022422.contigs.RAST.CDS.2221

4. Hydrolysis of L-alanylglycine (ALAGLY1c), EC 3.4.11.23
   L-alanylglycine + H2O ⇌ L-alanine + Glycine  (cytosol)
   Genes: (ERR1022422.contigs.RAST.CDS.2800 or ERR1022422.contigs.RAST.CDS.1767) or ERR1022422.contigs.RAST.CDS.46 or ERR1022422.contigs.RAST.CDS.2221

5. Hydrolysis of L-alanyl-L-histidine (ALAHIS1c), EC 3.4.11.23
   L-alanyl-L-histidine + H2O ⇌ L-alanine + L-histidine  (cytosol)
   Genes: (ERR1022422.contigs.RAST.CDS.1767 or ERR1022422.contigs.RAST.CDS.2800) or ERR1022422.contigs.RAST.CDS.46 or ERR1022422.contigs.RAST.CDS.2221

6. Hydrolysis of L-alanyl-L-leucine (ALALEU1c), EC 3.4.11.23
   L-alanyl-L-leucine + H2O ⇌ L-alanine + L-leucine  (cytosol)
   Genes: (ERR1022422.contigs.RAST.CDS.2800 or ERR1022422.contigs.RAST.CDS.1767) or ERR1022422.contigs.RAST.CDS.46 or ERR1022422.contigs.RAST.CDS.2221

7. Hydrolysis of L-alanyl-L-threonine (ALATHR1c), EC 3.4.11.23
   L-alanyl-L-threonine + H2O ⇌ L-alanine + L-threonine  (cytosol)
   Genes: (ERR1022422.contigs.RAST.CDS.2800 or ERR1022422.contigs.RAST.CDS.1767) or ERR1022422.contigs.RAST.CDS.46 or ERR1022422.contigs.RAST.CDS.2221

8. Hydrolysis of L-methionyl-L-alanine (METALA1c), EC 3.4.11.23
   H2O + L-methionyl-L-alanine ⇌ L-alanine + L-methionine  (cytosol)
   Genes: (ERR1022422.contigs.RAST.CDS.1767 or ERR1022422.contigs.RAST.CDS.2800) or ERR1022422.contigs.RAST.CDS.46 or ERR1022422.contigs.RAST.CDS.2221

9. Hydrolysis of Glycyl-L-methionine (GLYMET1c), EC 3.4.11.23
   Glycyl-L-methionine + H2O ⇌ Glycine + L-methionine  (cytosol)
   Genes: (ERR1022422.contigs.RAST.CDS.1767 or ERR1022422.contigs.RAST.CDS.2800) or ERR1022422.contigs.RAST.CDS.46 or ERR1022422.contigs.RAST.CDS.2221

10. Hydrolysis of Glycyl-L-asparagine (GLYASN1c), EC 3.4.11.23
   Glycyl-L-asparagine + H2O ⇌ L-asparagine + Glycine  (cytosol)
   Genes: (ERR1022422.contigs.RAST.CDS.1767 or ERR1022422.contigs.RAST.CDS.2800) or ERR1022422.contigs.RAST.CDS.46 or ERR1022422.contigs.RAST.CDS.2221

11. Hydrolysis of Glycyl-L-aspartate (GLYASP1c), EC 3.4.11.23
   Glycyl-L-aspartate + H2O ⇌ L-aspartate + Glycine  (cytosol)
   Genes: (ERR1022422.contigs.RAST.CDS.1767 or ERR1022422.contigs.RAST.CDS.2800) or ERR1022422.contigs.RAST.CDS.46 or ERR1022422.contigs.RAST.CDS.2221

12. Hydrolysis of Glycyl-L-glutamine (GLYGLN1c), EC 3.4.11.23
   Glycyl-L-glutamine + H2O ⇌ L-glutamine + Glycine  (cytosol)
   Genes: (ERR1022422.contigs.RAST.CDS.1767 or ERR1022422.contigs.RAST.CDS.2800) or ERR1022422.contigs.RAST.CDS.46 or ERR1022422.contigs.RAST.CDS.2221

13. Hydrolysis of Glycyl-L-glutamate (GLYGLU1c), EC 3.4.11.23
   Glycyl-L-glutamate + H2O ⇌ L-glutamate + Glycine  (cytosol)
   Genes: (ERR1022422.contigs.RAST.CDS.1767 or ERR1022422.contigs.RAST.CDS.2800) or ERR1022422.contigs.RAST.CDS.46 or ERR1022422.contigs.RAST.CDS.2221

14. Hydrolysis of Glycylleucine (GLYLEUHYDROc), EC 3.4.11.2
   Glycylleucine + H2O ⇌ Glycine + L-leucine  (cytosol)
   Genes: (ERR1022422.contigs.RAST.CDS.1767 or ERR1022422.contigs.RAST.CDS.2800) or ERR1022422.contigs.RAST.CDS.46 or ERR1022422.contigs.RAST.CDS.2221

15. Hydrolysis of Glycylphenylalanine (GLYPHEHYc), EC 3.4.11.2
   Glycylphenylalanine + H2O ⇌ Glycine + L-phenylalanine  (cytosol)
   Genes: (ERR1022422.contigs.RAST.CDS.2800 or ERR1022422.contigs.RAST.CDS.1767) or ERR1022422.contigs.RAST.CDS.46 or ERR1022422.contigs.RAST.CDS.2221

16. Hydrolysis of Prolylglycine (GLYPROPRO1c), EC 3.4.13.18
   Glycylproline + H2O ⇌ Glycine + L-proline  (cytosol)
   Genes: (ERR1022422.contigs.RAST.CDS.1767 or ERR1022422.contigs.RAST.CDS.2800) or ERR1022422.contigs.RAST.CDS.46 or ERR1022422.contigs.RAST.CDS.2221

17. Hydrolysis of Glycyl-L-tyrosine (GLYTYR1c), EC 3.4.11.23
   Glycyl-L-tyrosine + H2O ⇌ Glycine + L-tyrosine  (cytosol)
   Genes: (ERR1022422.contigs.RAST.CDS.2800 or ERR1022422.contigs.RAST.CDS.1767) or ERR1022422.contigs.RAST.CDS.46 or ERR1022422.contigs.RAST.CDS.2221

18. Gly-Cys aminopeptidase (AMPTASEGC)
   Gly-Cys + H2O → L-cysteine + Glycine  (cytosol)
   Genes: (ERR1022422.contigs.RAST.CDS.2800 or ERR1022422.contigs.RAST.CDS.1767) or ERR1022422.contigs.RAST.CDS.46 or ERR1022422.contigs.RAST.CDS.2221

Genes: ERR1022422.contigs.RAST.CDS.2800, ERR1022422.contigs.RAST.CDS.1767, ERR1022422.contigs.RAST.CDS.46, ERR1022422.contigs.RAST.CDS.2221